Organism: Alligator sinensis. Proteins placed by automatic annotation (unreviewed entries).

Sub-pathway: L-homocysteine from S-adenosyl-L-homocysteine
Step 1 of 1: adenosylhomocysteinase (EC 3.13.2.1). Genes: AHCY (A0A1U7RU88), AHCYL2 (A0A1U7RZB4), AHCYL1 (A0A3Q0FNH0)
  S-adenosyl-L-homocysteine + H2O = L-homocysteine + adenosine [RHEA:21708]

Pathway: L-homocysteine biosynthesis (amino-acid biosynthesis) in Alligator sinensis.
